MapMan bin: Protein biosynthesis > ribosome biogenesis > small ribosomal subunit (SSU) > SSU processome > pre-40S ribosomal subunit nuclear assembly > assembly factor (UTP7)
Species: Trifolium pratense
Database: MapMan bin assignment (PLAZA 5.0)
Identifier: 17.1.3.2.1.10
Parent bin: Protein biosynthesis > ribosome biogenesis > small ribosomal subunit (SSU) > SSU processome > pre-40S ribosomal subunit nuclear assembly

Genes assigned to this bin (1):
- TPR.G37792
